Organism: Nitrosospira briensis. Proteins placed by automatic annotation (unreviewed entries).

Sub-pathway: (R)-pantoate from 3-methyl-2-oxobutanoate
Step 1 of 2: 3-methyl-2-oxobutanoate hydroxymethyltransferase (EC 2.1.2.11). Genes: panB (SAMN05216386_0045, A0A1I4XDF5)
  (6R)-5,10-methylene-5,6,7,8-tetrahydrofolate + 3-methyl-2-oxobutanoate + H2O = 2-dehydropantoate + (6S)-5,6,7,8-tetrahydrofolate [RHEA:11824]

Sub-pathway: (R)-pantothenate from (R)-pantoate and beta-alanine
Step 1 of 1: pantoate--beta-alanine ligase (AMP-forming) (EC 6.3.2.1). Genes: panC (SAMN05216386_0044, A0A1I4XE42)
  (R)-pantoate + beta-alanine + ATP = (R)-pantothenate + AMP + diphosphate + H(+) [RHEA:10912]

Pathway: (R)-pantothenate biosynthesis (cofactor biosynthesis) in Nitrosospira briensis.
